Thiamine biosynthesis in Caldichromatium japonicum No.7

Genome GCF_011290485.1 (Gammaproteobacteria); 6 of 11 orthologous groups present.

- ThiC, 4-amino-2-methyl-5-hydroxymethylpyrimidine (HMP) synthase ThiC (COG0422; EC 4.1.99.17): GWK36_RS09770 (WP_166270975.1, 626 aa)
- ThiD, Hydroxymethylpyrimidine/phosphomethylpyrimidine kinase (COG0351; EC 2.7.1.49;EC 2.7.4.7): GWK36_RS12285 (WP_166271478.1, 261 aa)
- ThiS, Sulfur carrier protein ThiS (COG2104): GWK36_RS12240 (WP_166271466.1, 66 aa)
- ThiE, Thiamine monophosphate synthase (COG0352; EC 2.5.1.3): GWK36_RS10710 (WP_166271126.1, 318 aa), GWK36_RS12290 (WP_166271480.1, 213 aa)
- ThiG, Thiazole synthase ThiGH, ThiG subunit (COG2022; EC 2.8.1.10): GWK36_RS12245 (WP_166271468.1, 263 aa)
- ThiL, Thiamine monophosphate kinase (COG0611; EC 2.7.4.16): GWK36_RS04965 (WP_166270206.1, 321 aa)
Not found in this genome: ThiI (COG0301), ThiH (COG1060), ThiM (COG2145), ThiN (COG1564), ThiR (COG1992)
